A KEGG organism pathway
Organism: Saccharolobus caldissimus (Prokaryotes > Archaea > Thermoproteota > Saccharolobus)
Derived from the reference map by orthology, which does not show that the pathway is active here.

Reaction sequence 1 (genes listed for only part of it)
(1) Acetyl-CoA + Oxaloacetate <=> Citrate. Citrate + CoA <=> Acetyl-CoA + H2O + Oxaloacetate (R00351, EC 2.3.3.1, 2.3.3.5). Catalysed by citrate synthase: SACC_18370, SACC_22500.
(2) Citrate <=> Isocitrate. Citrate <=> cis-Aconitate + H2O (R01325, EC 4.2.1.3). Catalysed by aconitate hydratase: SACC_09860. Then: Isocitrate <=> cis-Aconitate + H2O (R01900, EC 4.2.1.3). Catalysed by aconitate hydratase: SACC_09860. Alternatively: Citrate <=> Isocitrate (R01324, EC 4.2.1.3). Catalysed by aconitate hydratase: SACC_09860.
(3) Isocitrate => 2-Oxoglutarate. Isocitrate + NADP+ <=> Oxalosuccinate + NADPH + H+ (R01899, EC 1.1.1.42). Catalysed by isocitrate dehydrogenase: SACC_20960. Then: Oxalosuccinate <=> 2-Oxoglutarate + CO2 (R00268, EC 1.1.1.42). Catalysed by isocitrate dehydrogenase: SACC_20960. Alternatively: Isocitrate + NADP+ <=> 2-Oxoglutarate + CO2 + NADPH + H+ (R00267, EC 1.1.1.42). Catalysed by isocitrate dehydrogenase: SACC_20960.
(4) 2-Oxoglutarate + Enzyme N6-(lipoyl)lysine => [Dihydrolipoyllysine-residue succinyltransferase] S-succinyldihydrolipoyllysine. Reaction R00621 then R03316 or R01700. No gene is listed for this step.
(5) [Dihydrolipoyllysine-residue succinyltransferase] S-succinyldihydrolipoyllysine <=> Succinyl-CoA + Enzyme N6-(dihydrolipoyl)lysine. Reaction R02570. No gene is listed for this step.
(6) Enzyme N6-(dihydrolipoyl)lysine <=> Enzyme N6-(lipoyl)lysine. Enzyme N6-(dihydrolipoyl)lysine + NAD+ <=> Enzyme N6-(lipoyl)lysine + NADH + H+ (R07618, EC 1.8.1.4). Catalysed by dihydrolipoyl dehydrogenase: SACC_10130, SACC_21280, SACC_22250, SACC_24690.
  Alternative to steps 4-5: 2-Oxoglutarate <=> Succinyl-CoA. 2 Reduced ferredoxin + Succinyl-CoA + CO2 + 2 H+ <=> 2 Oxidized ferredoxin + 2-Oxoglutarate + CoA (R01197, EC 1.2.7.11, 1.2.7.3). Catalysed by 2-oxoglutarate/2-oxoacid ferredoxin oxidoreductase subunit alpha: SACC_17540; 2-oxoglutarate/2-oxoacid ferredoxin oxidoreductase subunit beta: SACC_17530.
(7) Succinyl-CoA <=> Succinate. ATP + Succinate + CoA <=> ADP + Orthophosphate + Succinyl-CoA (R00405, EC 6.2.1.5). Catalysed by succinyl-CoA synthetase alpha subunit: SACC_17930; succinyl-CoA synthetase beta subunit: SACC_17940.
(8) Succinate <=> Fumarate. Quinone + Succinate <=> Hydroquinone + Fumarate (R02164, EC 1.3.5.1). Catalysed by succinate dehydrogenase flavoprotein subunit: SACC_19320; succinate dehydrogenase iron-sulfur subunit: SACC_19310; succinate dehydrogenase cytochrome b subunit: SACC_19300; succinate dehydrogenase subunit D: SACC_19290.
(9) Fumarate <=> (S)-Malate. (S)-Malate <=> Fumarate + H2O (R01082, EC 4.2.1.2). Catalysed by fumarate hydratase, class II: SACC_09580.
(10) (S)-Malate <=> Oxaloacetate. (S)-Malate + NAD+ <=> Oxaloacetate + NADH + H+ (R00342, EC 1.1.1.37). Catalysed by malate dehydrogenase: SACC_22460.

Reaction sequence 2 (genes listed for only part of it)
(1) Pyruvate + Thiamin diphosphate => 2-(alpha-Hydroxyethyl)thiamine diphosphate. Reaction R00014. No gene is listed for this step.
(2) 2-(alpha-Hydroxyethyl)thiamine diphosphate + Enzyme N6-(lipoyl)lysine => [Dihydrolipoyllysine-residue acetyltransferase] S-acetyldihydrolipoyllysine + Thiamin diphosphate. Reaction R03270. No gene is listed for this step.
(3) [Dihydrolipoyllysine-residue acetyltransferase] S-acetyldihydrolipoyllysine <=> Acetyl-CoA + Enzyme N6-(dihydrolipoyl)lysine. Acetyl-CoA + Enzyme N6-(dihydrolipoyl)lysine <=> CoA + [Dihydrolipoyllysine-residue acetyltransferase] S-acetyldihydrolipoyllysine (R02569, EC 2.3.1.12). Catalysed by pyruvate dehydrogenase E2 component (dihydrolipoyllysine-residue acetyltransferase): acoC (SACC_21320).
  Alternative to steps 1-3: Pyruvate => Acetyl-CoA. Pyruvate + CoA + NAD+ <=> Acetyl-CoA + CO2 + NADH + H+ (R00209, EC 1.2.1.104). Catalysed by dihydrolipoyl dehydrogenase: SACC_10130, SACC_21280, SACC_22250, SACC_24690; pyruvate dehydrogenase E2 component (dihydrolipoyllysine-residue acetyltransferase): acoC. Alternatively: 2 Reduced ferredoxin + Acetyl-CoA + CO2 + 2 H+ <=> 2 Oxidized ferredoxin + Pyruvate + CoA (R01196, EC 1.2.7.1, 1.2.7.11). Catalysed by pyruvate ferredoxin oxidoreductase alpha subunit: SACC_11350, SACC_12000, SACC_15050; pyruvate ferredoxin oxidoreductase beta subunit: SACC_11360, SACC_12010, SACC_15040; pyruvate ferredoxin oxidoreductase delta subunit: SACC_11340, SACC_15060, SACC_11990; pyruvate ferredoxin oxidoreductase gamma subunit: SACC_11330, SACC_15070; 2-oxoglutarate/2-oxoacid ferredoxin oxidoreductase subunit alpha: SACC_17540; 2-oxoglutarate/2-oxoacid ferredoxin oxidoreductase subunit beta: SACC_17530.
(4) Enzyme N6-(dihydrolipoyl)lysine <=> Enzyme N6-(lipoyl)lysine. Reaction R07618 (SACC_10130, SACC_21280, SACC_22250, SACC_24690), as in step 6 of reaction sequence 1.

Further reactions
  Oxaloacetate => Phosphoenolpyruvate. GTP + Oxaloacetate <=> GDP + Phosphoenolpyruvate + CO2 (R00431, EC 4.1.1.32). Catalysed by phosphoenolpyruvate carboxykinase (GTP): SACC_10780.
  Oxaloacetate => Phosphoenolpyruvate. ITP + Oxaloacetate <=> IDP + Phosphoenolpyruvate + CO2 (R00726, EC 4.1.1.32). Catalysed by phosphoenolpyruvate carboxykinase (GTP): SACC_10780.

Compounds on the reference map, across all species
Pyruvate; Acetyl-CoA; 2-Oxoglutarate; Oxaloacetate; Succinate; Thiamin diphosphate; Phosphoenolpyruvate; Succinyl-CoA; Fumarate; (S)-Malate; Citrate; Isocitrate; cis-Aconitate; 2-(alpha-Hydroxyethyl)thiamine diphosphate; Oxalosuccinate; 3-Carboxy-1-hydroxypropyl-ThPP; Enzyme N6-(lipoyl)lysine; Enzyme N6-(dihydrolipoyl)lysine; [Dihydrolipoyllysine-residue succinyltransferase] S-succinyldihydrolipoyllysine; [Dihydrolipoyllysine-residue acetyltransferase] S-acetyldihydrolipoyllysine

Name of this pathway: Citrate cycle (TCA cycle) - Saccharolobus caldissimus
KEGG pathway scas00020
Class: Metabolism > Carbohydrate metabolism

The citrate cycle (TCA cycle, Krebs cycle) is an important aerobic pathway for the final steps of the oxidation of carbohydrates and fatty acids. The cycle starts with acetyl-CoA, the activated form of acetate, derived from glycolysis and pyruvate oxidation for carbohydrates and from beta oxidation of fatty acids. The two-carbon acetyl group in acetyl-CoA is transferred to the four-carbon compound of oxaloacetate to form the six-carbon compound of citrate. In a series of reactions two carbons in citrate are oxidized to CO2 and the reaction pathway supplies NADH for use in the oxidative phosphorylation and other metabolic processes. The pathway also supplies important precursor metabolites including 2-oxoglutarate. At the end of the cycle the remaining four-carbon part is transformed back to oxaloacetate. According to the genome sequence data, many organisms seem to lack genes for the full cycle, but contain genes for specific segments.

Modules complete in this genome
  Citrate cycle, first carbon oxidation, oxaloacetate => 2-oxoglutarate (M00010)
  Citrate cycle, second carbon oxidation, 2-oxoglutarate => oxaloacetate (M00011)
  Gluconeogenesis, oxaloacetate => fructose-6P (M00003)
  Citrate cycle (TCA cycle, Krebs cycle) (M00009)
  Pyruvate oxidation, pyruvate => acetyl-CoA (M00307)
  Methylcitrate cycle (M00982)

Related pathways
  Glycolysis / Gluconeogenesis; Ascorbate and aldarate metabolism; Fatty acid biosynthesis; Fatty acid degradation; Oxidative phosphorylation; Arginine biosynthesis; Alanine, aspartate and glutamate metabolism; Valine, leucine and isoleucine degradation; Tyrosine metabolism; D-Amino acid metabolism; Glyoxylate and dicarboxylate metabolism
